MapMan bin: Photosynthesis > photophosphorylation > ATP synthase complex > assembly
Species: Cardamine hirsuta
Database: MapMan bin assignment (PLAZA 5.0)
Identifier: 1.1.9.3
Parent bin: Photosynthesis > photophosphorylation > ATP synthase complex
Child terms with annotated genes: Photosynthesis > photophosphorylation > ATP synthase complex > assembly > assembly factor (CGL160) (1); Photosynthesis > photophosphorylation > ATP synthase complex > assembly > assembly factor (BFA1) (1); Photosynthesis > photophosphorylation > ATP synthase complex > assembly > assembly factor (BFA3) (1)

Photosynthesis > photophosphorylation > ATP synthase complex > assembly > assembly factor (CGL160) (1):
CARHR124570

Photosynthesis > photophosphorylation > ATP synthase complex > assembly > assembly factor (BFA1) (1):
CARHR152350

Photosynthesis > photophosphorylation > ATP synthase complex > assembly > assembly factor (BFA3) (1):
CARHR112270
